Organism: Spirodela polyrhiza
Source: MapMan bin assignment (MapMan store resource 545)

Genes assigned to this bin (1):
- spipo7g0009100

MapMan bin: Protein homeostasis > ubiquitin-proteasome system > 26S proteasome > regulation > regulatory protein (PTRE1)
Identifier: 19.2.5.3.1
Parent bin: Protein homeostasis > ubiquitin-proteasome system > 26S proteasome > regulation
